Osmoregulated periplasmic glucan (OPG) biosynthesis in Stieleria maiorica

Class: Glycan metabolism. Proteins placed by automatic annotation (unreviewed entries).

Other members. Genes: mdoG (Mal15_04690, A0A5B9M5N4)
